Dimethylallyl diphosphate biosynthesis in Pseudarcicella hirudinis

Class: Isoprenoid biosynthesis. Proteins placed by automatic annotation (unreviewed entries).

Other members. Genes: SAMN04515674_103247 (A0A1I5QKH5)
